A KEGG organism pathway
Organism: Hydrogenovibrio thermophilus (Prokaryotes > Bacteria > other Gammaproteobacteria > Hydrogenovibrio)
Derived from the reference map by orthology, which does not show that the pathway is active here.

## Reactions
Acrylamide => Acrylic acid. Acrylic acid + Ammonia <=> Acrylamide + H2O (R05551, EC 3.5.1.4). Catalysed by amidase: EPV75_09945.
2-Phenylacetamide => Phenylacetic acid. 2-Phenylacetamide + H2O <=> Phenylacetic acid + Ammonia (R02540, EC 3.5.1.4). Catalysed by amidase: EPV75_09945.

This pathway is Styrene degradation - Hydrogenovibrio thermophilus.
KEGG pathway htr00643
Class: Metabolism > Xenobiotics biodegradation and metabolism
